Organism: Medicago truncatula
Source: MapMan bin assignment (PLAZA 5.0)

Genes assigned to this bin (1):
- Medtr3g117880

MapMan bin: Cell cycle organisation > DNA replication > initiation > CDC45-recruitment factor (MCM10)
Identifier: 13.2.2.3
Parent bin: Cell cycle organisation > DNA replication > initiation
